Protein modification > methylation
Lolium perenne, MapMan bin assignment (PLAZA 5.0)

Identifier: 18.10
Parent bin: Protein modification
Child terms with annotated genes: Protein modification > methylation > glutamate O-carboxy-methyltransferase (1); Protein modification > methylation > type-I arginine N-methyltransferase (PRMT10) (1); Protein modification > methylation > type-II arginine N-methyltransferase (PRMT7) (1); Protein modification > methylation > protein-S-isoprenylcysteine O-carboxy-methyltransferase (1)

Protein modification > methylation > glutamate O-carboxy-methyltransferase (1):
V3.Lp_chr7_0.1G6672

Protein modification > methylation > type-I arginine N-methyltransferase (PRMT10) (1):
- V3.Lp_chr7_0.1G840

Protein modification > methylation > type-II arginine N-methyltransferase (PRMT7) (1):
V3.Lp_chr7_0.1G104

Protein modification > methylation > protein-S-isoprenylcysteine O-carboxy-methyltransferase (1):
- V3.Lp_chr2_0G20580
